PpGpp biosynthesis in Herbiconiux flava

Class: Purine metabolism. Proteins placed by automatic annotation (unreviewed entries).

Sub-pathway: ppGpp from GTP
Step 1 of 2: GTP diphosphokinase (EC 2.7.6.5). Genes: BJ984_002652 (A0A852SS09)
  GTP + ATP = guanosine 3'-diphosphate 5'-triphosphate + AMP [RHEA:22088]
